Organism: Ferrimonas balearica DSM 9799, genome GCF_000148645.1 (Gammaproteobacteria); 20 of 26 orthologous groups of one pathway present.

- AlaS, Alanyl-tRNA synthetase (COG0013; EC 6.1.1.7): FBAL_RS04425 (WP_013344372.1, 876 aa)
- AsnS, Aspartyl/asparaginyl-tRNA synthetase (COG0017; EC 6.1.1.22): FBAL_RS08815 (WP_013345252.1, 466 aa)
- ArgS, Arginyl-tRNA synthetase (COG0018; EC 6.1.1.19): FBAL_RS18005 (WP_013347025.1, 582 aa)
- AspS, Aspartyl-tRNA synthetase (COG0173; EC 6.1.1.12): FBAL_RS10230 (WP_013345518.1, 588 aa)
- CysS, Cysteinyl-tRNA synthetase (COG0215; EC 6.1.1.16): FBAL_RS13380 (WP_013346109.1, 460 aa)
- GlyS, Glycyl-tRNA synthetase beta subunit (COG0751; EC 6.1.1.14): FBAL_RS00030 (WP_013343526.1, 697 aa)
- GlyQ, Glycyl-tRNA synthetase alpha subunit (COG0752; EC 6.1.1.14): FBAL_RS00035 (WP_013343527.1, 303 aa)
- HisS, Histidyl-tRNA synthetase (COG0124; EC 6.1.1.21): FBAL_RS14090 (WP_013346254.1, 425 aa)
- IleS, Isoleucyl-tRNA synthetase (COG0060; EC 6.1.1.5): FBAL_RS04035 (WP_013344298.1, 940 aa)
- LeuS, Leucyl-tRNA synthetase (COG0495; EC 6.1.1.4): FBAL_RS04265 (WP_013344340.1, 859 aa)
- LysU, Lysyl-tRNA synthetase (class II) (COG1190; EC 6.1.1.6): FBAL_RS03485 (WP_013344193.1, 493 aa)
- MetG, Methionyl-tRNA synthetase (COG0143; EC 6.1.1.10): FBAL_RS09420 (WP_013345365.1, 685 aa)
- PheS, Phenylalanyl-tRNA synthetase alpha subunit (COG0016; EC 6.1.1.20): FBAL_RS08600 (WP_013345209.1, 327 aa)
- PheT, Phenylalanyl-tRNA synthetase beta subunit (COG0072; EC 6.1.1.20): FBAL_RS08605 (WP_013345210.1, 795 aa)
- ProS, Prolyl-tRNA synthetase (COG0442; EC 6.1.1.15): FBAL_RS05035 (WP_013344487.1, 570 aa)
- SerS, Seryl-tRNA synthetase (COG0172; EC 6.1.1.11): FBAL_RS10025 (WP_013345477.1, 429 aa)
- TrpS, Tryptophanyl-tRNA synthetase (COG0180; EC 6.1.1.2): FBAL_RS01750 (WP_013343850.1, 335 aa)
- TyrS, Tyrosyl-tRNA synthetase (COG0162; EC 6.1.1.1): FBAL_RS15840 (WP_013346593.1, 395 aa)
- ThrS, Threonyl-tRNA synthetase (COG0441; EC 6.1.1.3): FBAL_RS09370 (WP_013345355.1, 644 aa)
- ValS, Valyl-tRNA synthetase (COG0525; EC 6.1.1.9): FBAL_RS16670 (WP_013346761.1, 948 aa)
Not found in this genome: GatA (COG0154), GatB (COG0064), GatC (COG0721), GRS1 (COG0423), LysS (COG1384), SepRS (COG2024)

Pathway or system: Aminoacyl-tRNA synthetases.
